Organism: Roseburia porci. Proteins placed by automatic annotation (unreviewed entries).

Sub-pathway: S-adenosyl-L-methionine from L-methionine
Step 1 of 1: methionine adenosyltransferase (EC 2.5.1.6). Genes: metK (FYJ75_02520, A0A6L5YNE8)
  L-methionine + ATP + H2O = S-adenosyl-L-methionine + phosphate + diphosphate [RHEA:21080]

Pathway: S-adenosyl-L-methionine biosynthesis (amino-acid biosynthesis) in Roseburia porci.
